A KEGG organism pathway
Organism: Streptomyces alboniger (Prokaryotes > Bacteria > Actinomycetota > Streptomyces)
Genes are placed on KEGG's reference pathway by orthology. The organism may not use every step.

[Reaction sequence 1]
Step 1: L-Ornithine <=> L-Glutamate 5-semialdehyde. L-Ornithine + 2-Oxoglutarate <=> L-Glutamate 5-semialdehyde + L-Glutamate (R00667, EC 2.6.1.13). Catalysed by ornithine--oxo-acid transaminase: rocD (CP975_21650), CP975_31275.
Step 2: L-Glutamate 5-semialdehyde <=> (S)-1-Pyrroline-5-carboxylate. L-Glutamate 5-semialdehyde <=> (S)-1-Pyrroline-5-carboxylate + H2O (R03314). Non-enzymatic.
Step 3: (S)-1-Pyrroline-5-carboxylate <=> L-Proline. L-Proline + NAD+ <=> (S)-1-Pyrroline-5-carboxylate + NADH + H+ (R01248, EC 1.5.1.2). Catalysed by pyrroline-5-carboxylate reductase: proC (CP975_19965). Alternatively: L-Proline + NADP+ <=> (S)-1-Pyrroline-5-carboxylate + NADPH + H+ (R01251, EC 1.5.1.2). Catalysed by pyrroline-5-carboxylate reductase: proC.
Step 4: L-Proline => (S)-1-Pyrroline-5-carboxylate. L-Proline + Quinone <=> (S)-1-Pyrroline-5-carboxylate + Hydroquinone (R01253, EC 1.5.5.2). Catalysed by proline dehydrogenase: CP975_25345.

[Reaction sequence 2]
Step 1: L-Arginine => L-Ornithine. L-Arginine + H2O <=> L-Ornithine + Urea (R00551, EC 3.5.3.1). Catalysed by arginase: CP975_27470. Alternatively: L-Arginine + 2 H2O <=> L-Ornithine + CO2 + 2 Ammonia (R13308, EC 3.5.3.27). Catalysed by arginine dihydrolase: CP975_00390, CP975_10100.
Step 2: L-Ornithine => Putrescine. L-Ornithine <=> Putrescine + CO2 (R00670, EC 4.1.1.17). Catalysed by ornithine decarboxylase: CP975_03660.

[Reaction sequence 3]
Step 1: L-Glutamate => L-Glutamyl 5-phosphate. ATP + L-Glutamate <=> ADP + L-Glutamyl 5-phosphate (R00239, EC 2.7.2.11). Catalysed by glutamate 5-kinase: CP975_11730.
Step 2: L-Glutamyl 5-phosphate => L-Glutamate 5-semialdehyde. L-Glutamate 5-semialdehyde + Orthophosphate + NADP+ <=> L-Glutamyl 5-phosphate + NADPH + H+ (R03313, EC 1.2.1.41). Catalysed by glutamate-5-semialdehyde dehydrogenase: CP975_11720.
Step 3: L-Glutamate 5-semialdehyde <=> (S)-1-Pyrroline-5-carboxylate. L-Glutamate 5-semialdehyde <=> (S)-1-Pyrroline-5-carboxylate + H2O (R03314). Non-enzymatic.
Step 4: (S)-1-Pyrroline-5-carboxylate <=> L-Proline. Reaction R01251 (proC), as in step 3 of reaction sequence 1.

[Reaction sequence 4 (genes listed for only part of it)]
Step 1: L-Arginine => Agmatine. L-Arginine <=> Agmatine + CO2 (R00566, EC 4.1.1.19). Catalysed by arginine decarboxylase: CP975_33150.
Step 2: Agmatine => Putrescine. Reaction R01157. No gene is listed for this step.
Step 3: New starting compound: S-Adenosyl-L-methionine => S-Adenosylmethioninamine. Reaction R00178. No gene is listed for this step.
Step 4: S-Adenosylmethioninamine + Putrescine => Spermidine. S-Adenosylmethioninamine + Putrescine <=> 5'-Methylthioadenosine + Spermidine (R01920, EC 2.5.1.16). Catalysed by spermidine synthase: CP975_18540.

[Further reactions]
* N4-Acetylaminobutanal => 4-Acetamidobutanoate. N4-Acetylaminobutanal + NAD+ + H2O <=> 4-Acetamidobutanoate + NADH + H+ (R05050, EC 1.2.1.3). Catalysed by aldehyde dehydrogenase (NAD+): CP975_02230, CP975_06875, CP975_10410, CP975_19585, CP975_22020, CP975_33365.
* L-Arginine <=> Guanidinoacetate. L-Arginine + Glycine <=> L-Ornithine + Guanidinoacetate (R00565, EC 2.1.4.1). Catalysed by glycine amidinotransferase: CP975_31450.
* L-Glutamate 5-semialdehyde => L-Glutamate. L-Glutamate 5-semialdehyde + NADP+ + H2O <=> L-Glutamate + NADPH + H+ (R13148, EC 1.2.1.88). Catalysed by 1-pyrroline-5-carboxylate dehydrogenase: pruA (CP975_25350).
* 4-Guanidinobutanamide => 4-Guanidinobutanoate. 4-Guanidinobutanamide + H2O <=> 4-Guanidinobutanoate + Ammonia (R03180, EC 3.5.1.4). Catalysed by amidase: CP975_31695, CP975_32125.
* 4-Aminobutanoate => 4-Guanidinobutanoate. L-Arginine + 4-Aminobutanoate <=> L-Ornithine + 4-Guanidinobutanoate (R01989, EC 2.1.4.1). Catalysed by glycine amidinotransferase: CP975_31450.
* Agmatine => N-Carbamoylputrescine. Agmatine + H2O <=> N-Carbamoylputrescine + Ammonia (R01416, EC 3.5.3.12). Catalysed by agmatine deiminase: CP975_10755, CP975_25435.
* N-Carbamoylputrescine => Putrescine. N-Carbamoylputrescine + H2O <=> Putrescine + CO2 + Ammonia (R01152, EC 3.5.1.53). Catalysed by N-carbamoylputrescine amidase: CP975_19475.
* 4-Aminobutyraldehyde => 4-Aminobutanoate. 4-Aminobutyraldehyde + NADP+ + H2O <=> 4-Aminobutanoate + NADPH + H+ (R01986, EC 1.2.1.3). Catalysed by aldehyde dehydrogenase (NAD+): CP975_02230, CP975_06875, CP975_10410, CP975_19585, CP975_22020, CP975_33365.
* 4-Aminobutyraldehyde => 4-Aminobutanoate. 4-Aminobutyraldehyde + NAD+ + H2O <=> 4-Aminobutanoate + NADH + H+ (R02549, EC 1.2.1.3). Catalysed by aldehyde dehydrogenase (NAD+): CP975_02230, CP975_06875, CP975_10410, CP975_19585, CP975_22020, CP975_33365.
* Putrescine => N-Acetylputrescine. Acetyl-CoA + Putrescine <=> CoA + N-Acetylputrescine (R01154, EC 2.3.1.57). Catalysed by diamine N-acetyltransferase: CP975_13605.
* Putrescine => 4-Aminobutyraldehyde. Putrescine + 2-Oxoglutarate <=> 4-Aminobutyraldehyde + L-Glutamate (R01155, EC 2.6.1.82). Catalysed by putrescine aminotransferase: CP975_22935.
* Carboxyspermidine => Spermidine. Carboxyspermidine <=> Spermidine + CO2 (R09081, EC 4.1.1.96). Catalysed by carboxynorspermidine decarboxylase: CP975_34015.
* Creatinine => N-Methylhydantoin. Creatinine + H2O <=> N-Methylhydantoin + Ammonia (R02922, EC 3.5.4.21). Catalysed by cytosine/creatinine deaminase: CP975_20855.
* L-Glutamate 5-semialdehyde => L-Glutamate. L-Glutamate 5-semialdehyde + NAD+ + H2O <=> L-Glutamate + NADH + H+ (R00245, EC 1.2.1.88). Catalysed by 1-pyrroline-5-carboxylate dehydrogenase: pruA.
* (S)-1-Pyrroline-5-carboxylate => L-Glutamate. (S)-1-Pyrroline-5-carboxylate + NAD+ + 2 H2O <=> L-Glutamate + NADH + H+ (R00707, EC 1.2.1.88). Catalysed by 1-pyrroline-5-carboxylate dehydrogenase: pruA.
* L-1-Pyrroline-3-hydroxy-5-carboxylate => Hydroxyproline. Hydroxyproline + NAD+ <=> L-1-Pyrroline-3-hydroxy-5-carboxylate + NADH + H+ (R03291, EC 1.5.1.2). Catalysed by pyrroline-5-carboxylate reductase: proC.
* L-1-Pyrroline-3-hydroxy-5-carboxylate => Hydroxyproline. Hydroxyproline + NADP+ <=> L-1-Pyrroline-3-hydroxy-5-carboxylate + NADPH + H+ (R03293, EC 1.5.1.2). Catalysed by pyrroline-5-carboxylate reductase: proC.
* L-4-Hydroxyglutamate semialdehyde => L-erythro-4-Hydroxyglutamate. L-erythro-4-Hydroxyglutamate + NADH + H+ <=> L-4-Hydroxyglutamate semialdehyde + NAD+ + H2O (R05051, EC 1.2.1.88). Catalysed by 1-pyrroline-5-carboxylate dehydrogenase: pruA.
* L-erythro-4-Hydroxyglutamate => (4R)-4-Hydroxy-2-oxoglutarate. L-erythro-4-Hydroxyglutamate + 2-Oxoglutarate <=> (4R)-4-Hydroxy-2-oxoglutarate + L-Glutamate (R05052, EC 2.6.1.1). Catalysed by aspartate aminotransferase: CP975_03140, CP975_20905.
* L-1-Pyrroline-3-hydroxy-5-carboxylate => L-erythro-4-Hydroxyglutamate. L-1-Pyrroline-3-hydroxy-5-carboxylate + NAD+ + 2 H2O <=> L-erythro-4-Hydroxyglutamate + NADH + H+ (R04444, EC 1.2.1.88). Catalysed by 1-pyrroline-5-carboxylate dehydrogenase: pruA.
* L-1-Pyrroline-3-hydroxy-5-carboxylate => L-erythro-4-Hydroxyglutamate. L-1-Pyrroline-3-hydroxy-5-carboxylate + NADP+ + 2 H2O <=> L-erythro-4-Hydroxyglutamate + NADPH + H+ (R04445, EC 1.2.1.88). Catalysed by 1-pyrroline-5-carboxylate dehydrogenase: pruA.
* L-Proline <=> D-Proline (R01255, EC 5.1.1.4). Catalysed by proline racemase: CP975_30635.
* Carboxynorspermidine => Norspermidine. Carboxynorspermidine <=> Norspermidine + CO2 (R09082, EC 4.1.1.96). Catalysed by carboxynorspermidine decarboxylase: CP975_34015.

[Other genes on the map]
* speB (CP975_12430): agmatinase [K25365; EC 3.5.3.7, 3.5.3.10]
* CP975_07840: NAD(P)/FAD-dependent oxidoreductase [K29126; EC 1.4.3.11]

Name of this pathway: Arginine and proline metabolism - Streptomyces alboniger
KEGG pathway salw00330
Class: Metabolism > Amino acid metabolism

[Modules complete in this genome]
* Polyamine biosynthesis, arginine => ornithine => putrescine (M00134)
* Proline biosynthesis, glutamate => proline (M00015)
* Proline degradation, proline => glutamate (M00970)
* Proline metabolism (M00972)
